Organism: Kribbella solani. Proteins placed by automatic annotation (unreviewed entries).

Sub-pathway: 2-oxobutanoate from L-threonine
Step 1 of 1: threonine ammonia-lyase (EC 4.3.1.19). Genes: ilvA (HDA44_005020, A0A841DUC2)
  L-threonine = 2-oxobutanoate + NH4(+) [RHEA:22108]

Sub-pathway: 2-oxobutanoate from pyruvate
Step 1 of 3: (R)-citramalate synthase (EC 2.3.3.21). Genes: HDA44_000289 (A0A841DNA5)
  pyruvate + acetyl-CoA + H2O = (3R)-citramalate + CoA + H(+) [RHEA:19045]

Sub-pathway: L-isoleucine from 2-oxobutanoate
Step 1 of 4: acetolactate synthase (EC 2.2.1.6). Genes: HDA44_000280 (A0A841DHJ6), HDA44_000279 (A0A841DN96)
  2 pyruvate + H(+) = (2S)-2-acetolactate + CO2 [RHEA:25249]
Step 2 of 4: ketol-acid reductoisomerase (NADP(+)) (EC 1.1.1.86); ketol-acid reductoisomerase [NAD(P)(+)] (EC 1.1.1.383). Genes: ilvC (HDA44_000281, A0A841DJT5)
  (2R)-2,3-dihydroxy-3-methylbutanoate + NADP(+) = (2S)-2-acetolactate + NADPH + H(+) [RHEA:22068]
  (2R,3R)-2,3-dihydroxy-3-methylpentanoate + NADP(+) = (S)-2-ethyl-2-hydroxy-3-oxobutanoate + NADPH + H(+) [RHEA:13493]
Step 3 of 4: dihydroxy-acid dehydratase (EC 4.2.1.9). Genes: ilvD (HDA44_002346, A0A841DPZ8)
  (2R)-2,3-dihydroxy-3-methylbutanoate = 3-methyl-2-oxobutanoate + H2O [RHEA:24809]
  (2R,3R)-2,3-dihydroxy-3-methylpentanoate = (S)-3-methyl-2-oxopentanoate + H2O [RHEA:27694]
Step 4 of 4: branched-chain-amino-acid transaminase (EC 2.6.1.42). Genes: HDA44_007086 (A0A841E421)
  L-isoleucine + 2-oxoglutarate = (S)-3-methyl-2-oxopentanoate + L-glutamate [RHEA:24801]
  L-valine + 2-oxoglutarate = 3-methyl-2-oxobutanoate + L-glutamate [RHEA:24813]
  L-leucine + 2-oxoglutarate = 4-methyl-2-oxopentanoate + L-glutamate [RHEA:18321]
Step 4 of 4: branched-chain-amino-acid transaminase (EC 2.6.1.42). Genes: HDA44_000287 (A0A841DJK4)
  L-valine + 2-oxoglutarate = 3-methyl-2-oxobutanoate + L-glutamate [RHEA:24813]
  L-leucine + 2-oxoglutarate = 4-methyl-2-oxopentanoate + L-glutamate [RHEA:18321]
  L-isoleucine + 2-oxoglutarate = (S)-3-methyl-2-oxopentanoate + L-glutamate [RHEA:24801]

Not placed at a step:
Other members. Genes: HDA44_006341 (A0A841E210)

Pathway: L-isoleucine biosynthesis (amino-acid biosynthesis) in Kribbella solani.
